One subsystem of 244447 (GEMsforTrophicLevels), a genome-scale metabolic model of Cynoglossus semilaevis: 38 reactions and 12 genes.

reaction | equation | compartment | EC | gene rule | PMID
Medium-Chain Acyl Coenzyme A Dehydrogenase | FAD + heneicosanoyl-CoA => (2E)-heneicosenoyl-CoA + FADH2 | mitochondria | 1.3.8.7, 1.3.8.8, 1.3.8.9, 1.3.99.- | acadvl or acad9 or acadm | -
Enoyl Coenzyme A Hydratase | (2E)-heneicosenoyl-CoA + H2O => 3-hydroxyheneicosanoyl-CoA | mitochondria | 4.2.1.17 | hadhab and echs1 and ehhadh | -
3-Hydroxyacyl Coenzyme A Dehydrogenase | 3-hydroxyheneicosanoyl-CoA + NAD+ => 3-oxoheneicosanoyl-CoA + H+ + NADH | mitochondria | 1.1.1.35, 1.1.1.211 | hadhab and hsd17b10 and LOC103384097 | -
Acetyl Coenzyme A C-Acyltransferase | 3-oxoheneicosanoyl-CoA + CoA => acetyl-CoA + nonadecanoyl-CoA | mitochondria | 2.3.1.16, 1.1.1.211 | (LOC103397146 or acaa2) and hadhb and hadhab | -
Medium-Chain Acyl Coenzyme A Dehydrogenase | FAD + nonadecanoyl-CoA => (2E)-nonadecenoyl-CoA + FADH2 | mitochondria | 1.3.8.7, 1.3.8.8, 1.3.8.9, 1.3.99.- | acadvl or acad9 or acadm | -
Enoyl Coenzyme A Hydratase | (2E)-nonadecenoyl-CoA + H2O => 3-hydroxynonadecanoyl-CoA | mitochondria | 4.2.1.17 | hadhab and echs1 and ehhadh | -
3-Hydroxyacyl Coenzyme A Dehydrogenase | 3-hydroxynonadecanoyl-CoA + NAD+ => 3-oxononadecanoyl-CoA + H+ + NADH | mitochondria | 1.1.1.35, 1.1.1.211 | hadhab and hsd17b10 and LOC103384097 | -
Acetyl Coenzyme A C-Acyltransferase | 3-oxononadecanoyl-CoA + CoA => acetyl-CoA + heptadecanoyl-CoA | mitochondria | 2.3.1.16, 1.1.1.211 | (LOC103397146 or acaa2) and hadhb and hadhab | -
Medium-Chain Acyl Coenzyme A Dehydrogenase | FAD + heptadecanoyl-CoA => (2E)-heptadecenoyl-CoA + FADH2 | mitochondria | 1.3.8.7, 1.3.8.8, 1.3.8.9, 1.3.99.- | acadvl or acad9 or acadm | -
Enoyl Coenzyme A Hydratase | (2E)-heptadecenoyl-CoA + H2O => 3-hydroxyheptadecanoyl-CoA | mitochondria | 4.2.1.17 | hadhab and echs1 and ehhadh | -
3-Hydroxyacyl Coenzyme A Dehydrogenase | 3-hydroxyheptadecanoyl-CoA + NAD+ => 3-oxoheptadecanoyl-CoA + H+ + NADH | mitochondria | 1.1.1.35, 1.1.1.211 | hadhab and hsd17b10 and LOC103384097 | -
Acetyl Coenzyme A C-Acyltransferase | 3-oxoheptadecanoyl-CoA + CoA => acetyl-CoA + pentadecanoyl-CoA | mitochondria | 2.3.1.16, 1.1.1.211 | (LOC103397146 or acaa2) and hadhb and hadhab | -
Medium-Chain Acyl Coenzyme A Dehydrogenase | FAD + pentadecanoyl-CoA => (2E)-pentadecenoyl-CoA + FADH2 | mitochondria | 1.3.8.7, 1.3.8.8, 1.3.8.9, 1.3.99.- | acadvl or acad9 or acadm | -
Enoyl Coenzyme A Hydratase | (2E)-pentadecenoyl-CoA + H2O => 3-hydroxypentadecanoyl-CoA | mitochondria | 4.2.1.17 | hadhab and echs1 and ehhadh | -
3-Hydroxyacyl Coenzyme A Dehydrogenase | 3-hydroxypentadecanoyl-CoA + NAD+ => 3-oxopentadecanoyl-CoA + H+ + NADH | mitochondria | 1.1.1.35, 1.1.1.211 | hadhab and hsd17b10 and LOC103384097 | -
Acetyl Coenzyme A C-Acyltransferase | 3-oxopentadecanoyl-CoA + CoA => acetyl-CoA + tridecanoyl-CoA | mitochondria | 2.3.1.16, 1.1.1.211 | (LOC103397146 or acaa2) and hadhb and hadhab | -
Medium-Chain Acyl Coenzyme A Dehydrogenase | FAD + tridecanoyl-CoA => (2E)-tridecenoyl-CoA + FADH2 | mitochondria | 1.3.8.7, 1.3.8.8, 1.3.8.9, 1.3.99.- | acadvl or acad9 or acadm | -
Enoyl Coenzyme A Hydratase | (2E)-tridecenoyl-CoA + H2O => 3-hydroxytridecanoyl-CoA | mitochondria | 4.2.1.17 | hadhab and echs1 and ehhadh | -
3-Hydroxyacyl Coenzyme A Dehydrogenase | 3-hydroxytridecanoyl-CoA + NAD+ => 3-oxotridecanoyl-CoA + H+ + NADH | mitochondria | 1.1.1.35, 1.1.1.211 | hadhab and hsd17b10 and LOC103384097 | -
Acetyl Coenzyme A C-Acyltransferase | 3-oxotridecanoyl-CoA + CoA => acetyl-CoA + undecanoyl-CoA | mitochondria | 2.3.1.16, 1.1.1.211 | (LOC103397146 or acaa2) and hadhb and hadhab | -
Medium-Chain Acyl Coenzyme A Dehydrogenase | FAD + undecanoyl-CoA => (2E)-undecenoyl-CoA + FADH2 | mitochondria | 1.3.8.7, 1.3.99.- | acad9 or acadm | -
Enoyl Coenzyme A Hydratase | (2E)-undecenoyl-CoA + H2O => 3-hydroxyundecanoyl-CoA | mitochondria | 4.2.1.17 | hadhab and echs1 and ehhadh | -
3-Hydroxyacyl Coenzyme A Dehydrogenase | 3-hydroxyundecanoyl-CoA + NAD+ => 3-oxoundecanoyl-CoA + H+ + NADH | mitochondria | 1.1.1.35, 1.1.1.211 | hadhab and hsd17b10 and LOC103384097 | -
Acetyl Coenzyme A C-Acyltransferase | 3-oxoundecanoyl-CoA + CoA => acetyl-CoA + nonanoyl-CoA | mitochondria | 2.3.1.16, 1.1.1.211 | (LOC103397146 or acaa2) and hadhb and hadhab | -
Medium-Chain Acyl Coenzyme A Dehydrogenase | FAD + nonanoyl-CoA => (2E)-nonenoyl-CoA + FADH2 | mitochondria | 1.3.8.7, 1.3.99.- | acad9 or acadm | -
Enoyl Coenzyme A Hydratase | (2E)-nonenoyl-CoA + H2O => 3-hydroxynonanoyl-CoA | mitochondria | 4.2.1.17 | hadhab and echs1 and ehhadh | -
3-Hydroxyacyl Coenzyme A Dehydrogenase | 3-hydroxynonanoyl-CoA + NAD+ => 3-oxononanoyl-CoA + H+ + NADH | mitochondria | 1.1.1.35, 1.1.1.211 | hadhab and hsd17b10 and LOC103384097 | -
Acetyl Coenzyme A C-Acyltransferase | 3-oxononanoyl-CoA + CoA => acetyl-CoA + heptanoyl-CoA | mitochondria | 2.3.1.16, 1.1.1.211 | (LOC103397146 or acaa2) and hadhb and hadhab | -
Medium-Chain Acyl Coenzyme A Dehydrogenase | FAD + heptanoyl-CoA => (2E)-heptenoyl-CoA + FADH2 | mitochondria | 1.3.8.7, 1.3.99.- | acad9 or acadm | -
Enoyl Coenzyme A Hydratase | (2E)-heptenoyl-CoA + H2O => 3-hydroxyheptanoyl-CoA | mitochondria | 4.2.1.17 | hadhab and echs1 and ehhadh | -
3-Hydroxyacyl Coenzyme A Dehydrogenase | 3-hydroxyheptanoyl-CoA + NAD+ => 3-oxoheptanoyl-CoA + H+ + NADH | mitochondria | 1.1.1.35, 1.1.1.211 | hadhab and hsd17b10 and LOC103384097 | -
Acetyl Coenzyme A C-Acyltransferase | 3-oxoheptanoyl-CoA + CoA => acetyl-CoA + pentanoyl-CoA | mitochondria | 2.3.1.16, 1.1.1.211 | (LOC103397146 or acaa2) and hadhb and hadhab | -
2-Methyl-Branched-Chain-Enoyl Coenzyme A Reductase | FAD + pentanoyl-CoA => (2E)-pentenoyl-CoA + FADH2 | mitochondria | 1.3.8.5 | acadsb | -
Enoyl Coenzyme A Hydratase | (2E)-pentenoyl-CoA + H2O => 3-hydroxypentanoyl-CoA | mitochondria | 4.2.1.17 | hadhab and echs1 and ehhadh | -
3-Hydroxyacyl Coenzyme A Dehydrogenase | 3-hydroxypentanoyl-CoA + NAD+ => 3-oxopentanoyl-CoA + H+ + NADH | mitochondria | 1.1.1.35, 1.1.1.211 | hadhab and hsd17b10 and LOC103384097 | -
Acetyl Coenzyme A C-Acyltransferase | 3-oxopentanoyl-CoA + CoA => acetyl-CoA + propanoyl-CoA | mitochondria | 2.3.1.16, 1.1.1.211 | (LOC103397146 or acaa2) and hadhb and hadhab | -
HMR 3396 | (10Z)-heptadecenoyl-CoA + 7 CoA + 6 FAD + 7 H2O + 7 NAD+ => 7 acetyl-CoA + 6 FADH2 + 7 H+ + 7 NADH + propanoyl-CoA | mitochondria | - | - | -
HMR 3397 | 9-heptadecenoyl-CoA + 7 CoA + 6 FAD + 7 H2O + 7 NAD+ => 7 acetyl-CoA + 6 FADH2 + 7 H+ + 7 NADH + propanoyl-CoA | mitochondria | - | - | -

Genes: acadvl, acad9, acadm, hadhab, echs1, ehhadh, hsd17b10, LOC103384097, LOC103397146, acaa2, hadhb, acadsb

Subsystem: Beta oxidation of odd-chain fatty acids (mitochondrial)